Pathway: Cysteine and methionine metabolism - Staphylococcus ureilyticus
KEGG pathway sury00270
Organism: Staphylococcus ureilyticus (Prokaryotes > Bacteria > Bacilli > Staphylococcus)
Projected from a reference pathway through KEGG orthologs, so not all of it need apply to this organism.
Class: Metabolism > Amino acid metabolism

[Methionine biosynthesis, aspartate => homoserine => methionine (module M00017, complete in this genome)]
Step 1: L-Aspartate => 4-Phospho-L-aspartate. ATP + L-Aspartate <=> ADP + 4-Phospho-L-aspartate (R00480, EC 2.7.2.4). Catalysed by aspartate kinase: MUA21_05040, MUA21_05730.
Step 2: 4-Phospho-L-aspartate => L-Aspartate 4-semialdehyde. L-Aspartate 4-semialdehyde + Orthophosphate + NADP+ <=> 4-Phospho-L-aspartate + NADPH + H+ (R02291, EC 1.2.1.11). Catalysed by aspartate-semialdehyde dehydrogenase: MUA21_05735.
Step 3: L-Aspartate 4-semialdehyde <=> L-Homoserine. L-Homoserine + NAD+ <=> L-Aspartate 4-semialdehyde + NADH + H+ (R01773, EC 1.1.1.3). Catalysed by homoserine dehydrogenase: MUA21_05045. Alternatively: L-Homoserine + NADP+ <=> L-Aspartate 4-semialdehyde + NADPH + H+ (R01775, EC 1.1.1.3). Catalysed by homoserine dehydrogenase: MUA21_05045.
Step 4: L-Homoserine <=> O-Succinyl-L-homoserine. Succinyl-CoA + L-Homoserine <=> CoA + O-Succinyl-L-homoserine (R01777, EC 2.3.1.46). Catalysed by homoserine O-acetyltransferase/O-succinyltransferase: MUA21_00065.
Step 5: O-Succinyl-L-homoserine => L-Cystathionine. O-Succinyl-L-homoserine + L-Cysteine <=> L-Cystathionine + Succinate (R03260, EC 2.5.1.48). Catalysed by cystathionine gamma-synthase: MUA21_12995.
Step 6: From the product of step 3: L-Homoserine => O-Phospho-L-homoserine. ATP + L-Homoserine <=> ADP + O-Phospho-L-homoserine (R01771, EC 2.7.1.39). Catalysed by homoserine kinase: thrB (MUA21_05055).
Step 7: O-Phospho-L-homoserine => L-Cystathionine. Reaction R13363. No gene is listed for this step.
Step 8: L-Cystathionine => L-Homocysteine. L-Cystathionine + H2O <=> L-Homocysteine + Ammonia + Pyruvate (R01286, EC 4.4.1.13). Catalysed by cysteine-S-conjugate beta-lyase: MUA21_13000; cysteine-S-conjugate beta-lyase: MUA21_11815.
Step 9: L-Homocysteine => L-Methionine. 5-Methyltetrahydrofolate + L-Homocysteine <=> Tetrahydrofolate + L-Methionine (R00946, EC 2.1.1.13). Catalysed by methionine synthase / methylenetetrahydrofolate reductase (NADH): MUA21_13005. Alternatively: 5-Methyltetrahydropteroyltri-L-glutamate + L-Homocysteine <=> Tetrahydropteroyltri-L-glutamate + L-Methionine (R04405, EC 2.1.1.14). Catalysed by 5-methyltetrahydropteroyltriglutamate--homocysteine methyltransferase: metE (MUA21_13010).

[Cysteine biosynthesis, serine => cysteine (module M00021, complete in this genome)]
Step 1: L-Serine <=> O-Acetyl-L-serine. L-Serine + Acetyl-CoA <=> O-Acetyl-L-serine + CoA (R00586, EC 2.3.1.30). Catalysed by serine O-acetyltransferase: cysE (MUA21_01130).
Step 2: O-Acetyl-L-serine + Hydrogen sulfide => L-Cysteine. O-Acetyl-L-serine + Hydrogen sulfide <=> L-Cysteine + Acetate (R00897, EC 2.5.1.47). Catalysed by cysteine synthase: cysK (MUA21_00985).

[Cysteine biosynthesis, methionine => cysteine (module M00609, partly present)]
Step 1: L-Methionine => S-Adenosyl-L-methionine. Orthophosphate + Diphosphate + S-Adenosyl-L-methionine <=> ATP + L-Methionine + H2O (R00177, EC 2.5.1.6). Catalysed by S-adenosylmethionine synthetase: metK (MUA21_07640).
Step 2: S-Adenosyl-L-methionine => S-Adenosyl-L-homocysteine. Reaction R10404. No gene is listed for this step.
Step 3: S-Adenosyl-L-homocysteine => S-Ribosyl-L-homocysteine. S-Adenosyl-L-homocysteine + H2O <=> S-Ribosyl-L-homocysteine + Adenine (R00194, EC 3.2.2.9). Catalysed by adenosylhomocysteine nucleosidase: MUA21_06720.
Step 4: S-Ribosyl-L-homocysteine => L-Homocysteine. S-Ribosyl-L-homocysteine <=> (S)-4,5-Dihydroxypentane-2,3-dione + L-Homocysteine (R01291, EC 4.4.1.21). Catalysed by S-ribosylhomocysteine lyase: MUA21_08930.
Step 5: L-Homocysteine => L-Cystathionine. Reaction R10305. No gene is listed for this step.
Step 6: L-Cystathionine <=> L-Cysteine. Reaction R01001. No gene is listed for this step.

[Further reactions]
  5'-Methylthioadenosine => 5-Methylthio-D-ribose. 5'-Methylthioadenosine + H2O <=> Adenine + 5-Methylthio-D-ribose (R01401, EC 3.2.2.9). Catalysed by adenosylhomocysteine nucleosidase: MUA21_06720.
  5'-Methylthioadenosine => S-Methyl-5-thio-D-ribose 1-phosphate. 5'-Methylthioadenosine + Orthophosphate <=> Adenine + S-Methyl-5-thio-D-ribose 1-phosphate (R01402, EC 2.4.2.28). Catalysed by purine-nucleoside/S-methyl-5'-thioadenosine phosphorylase / adenosine deaminase: pgeF (MUA21_04320).
  Methanethiol => L-Methionine. O-Acetyl-L-homoserine + Methanethiol <=> L-Methionine + Acetate (R00651, EC 2.5.1.49). Catalysed by O-acetylhomoserine (thiol)-lyase: MUA21_11355.
  L-Homoserine => O-Acetyl-L-homoserine. Acetyl-CoA + L-Homoserine <=> CoA + O-Acetyl-L-homoserine (R01776, EC 2.3.1.31). Catalysed by homoserine O-acetyltransferase/O-succinyltransferase: MUA21_00065.
  O-Acetyl-L-homoserine => L-Homocysteine. O-Acetyl-L-homoserine + Hydrogen sulfide <=> L-Homocysteine + Acetate (R01287, EC 2.5.1.49). Catalysed by O-acetylhomoserine (thiol)-lyase: MUA21_11355.
  O-Acetyl-L-homoserine => L-Homocysteine. O-Acetyl-L-homoserine + Thiosulfate + Thioredoxin + H+ <=> L-Homocysteine + Sulfite + Thioredoxin disulfide + Acetate (R02026). Catalysed by cystathionine gamma-synthase: MUA21_12995; O-acetylhomoserine (thiol)-lyase: MUA21_11355.
  O-Acetyl-L-homoserine => L-Cystathionine. O-Acetyl-L-homoserine + L-Cysteine <=> L-Cystathionine + Acetate (R03217, EC 2.5.1.48). Catalysed by cystathionine gamma-synthase: MUA21_12995.
  O-Succinyl-L-homoserine => 2-Oxobutanoate. O-Succinyl-L-homoserine + H2O <=> 2-Oxobutanoate + Succinate + Ammonia (R00999, EC 2.5.1.48). Catalysed by cystathionine gamma-synthase: MUA21_12995.
  2-Oxobutanoate <=> (S)-2-Aminobutanoate. (S)-2-Aminobutanoate + 2-Oxoglutarate <=> 2-Oxobutanoate + L-Glutamate (R10991, EC 2.6.1.42). Catalysed by branched-chain amino acid aminotransferase: MUA21_01425.
  O-Succinyl-L-homoserine => L-Homocysteine. O-Succinyl-L-homoserine + Hydrogen sulfide <=> L-Homocysteine + Succinate (R01288, EC 2.5.1.48). Catalysed by cystathionine gamma-synthase: MUA21_12995.
  L-Cysteine <=> Pyruvate. L-Cysteine + H2O <=> Hydrogen sulfide + Pyruvate + Ammonia (R00782, EC 4.4.1.13). Catalysed by cysteine-S-conjugate beta-lyase: MUA21_13000; cysteine-S-conjugate beta-lyase: MUA21_11815.
  Mercaptopyruvate => 3-Mercaptolactate. 3-Mercaptolactate + NAD+ <=> Mercaptopyruvate + NADH + H+ (R03104, EC 1.1.1.27). Catalysed by L-lactate dehydrogenase: MUA21_07540, MUA21_11390.
  D-Cysteine => Pyruvate. D-Cysteine + H2O <=> Hydrogen sulfide + Ammonia + Pyruvate (R01874, EC 4.4.1.15). Catalysed by D-cysteine desulfhydrase: MUA21_10955.
  L-Cystine => Thiocysteine. L-Cystine + H2O <=> Pyruvate + Ammonia + Thiocysteine (R02408, EC 4.4.1.13). Catalysed by cysteine-S-conjugate beta-lyase: MUA21_13000; cysteine-S-conjugate beta-lyase: MUA21_11815.
  L-Serine => Dehydroalanine. L-Serine <=> Dehydroalanine + H2O (R00590, EC 4.3.1.17). Catalysed by L-serine dehydratase: sdaAB (MUA21_04530), sdaAA (MUA21_04535), sdaAB (MUA21_12395).
  3-Phosphonooxypyruvate <=> 3-Phospho-D-glycerate. 3-Phospho-D-glycerate + NAD+ <=> 3-Phosphonooxypyruvate + NADH + H+ (R01513, EC 1.1.1.95). Catalysed by D-3-phosphoglycerate dehydrogenase / 2-oxoglutarate reductase: serA (MUA21_07340).
  O-Phospho-L-serine => L-Cysteine. O-Phospho-L-serine + Hydrogen sulfide <=> L-Cysteine + Orthophosphate (R07274, EC 2.5.1.47). Catalysed by cysteine synthase: cysK.
  L-Methionine S-oxide => L-Methionine. L-Methionine + Thioredoxin disulfide + H2O <=> L-Methionine S-oxide + Thioredoxin (R02025, EC 1.8.4.14). Catalysed by L-methionine (R)-S-oxide reductase: MUA21_07310.
  (2R)-3-Sulfolactate <=> 3-Sulfopyruvate. (2R)-3-Sulfolactate + NAD+ <=> 3-Sulfopyruvate + NADH + H+ (R07136, EC 1.1.1.37). Catalysed by malate dehydrogenase: mdh (MUA21_02130).

[Modules complete in this genome]
  Cysteine biosynthesis, serine => cysteine (M00021)
  Methionine biosynthesis, aspartate => homoserine => methionine (M00017)
